One subsystem of KBase model GCF_000009705.1, a genome-scale metabolic model of Nostoc sp. PCC 7120 = FACHB-418: 8 reactions and 11 genes.
The model file names no subsystems; reactions are grouped by the subsystem or pathway that their identifiers have in BiGG, VMH, KEGG or MetaCyc, so a group may be only a fragment of its pathway.

1. pyridoxine 5'-phosphate synthase, EC 2.6.99.2
   1-deoxy-D-xylulose5-phosphate + 3-Amino-2-oxopropyl phosphate -> 2 H2O + Phosphate + H+ + Pyridoxine phosphate  (cytosol)
   Genes: PCC7120DELTA_RS03065
   KEGG R05838

2. Pyridoxine 5-phosphate:oxygen oxidoreductase (deaminating), EC 1.4.3.5
   O2 + Pyridoxine phosphate -> Pyridoxal phosphate + H2O2  (cytosol)
   Genes: PCC7120DELTA_RS08090 and PCC7120DELTA_RS21895 and PCC7120DELTA_RS10395 and PCC7120DELTA_RS18000
   KEGG R00278

3. D-erythrose 4-phosphate:NAD+ oxidoreductase, EC 1.2.1.72
   H2O + NAD + D-Erythrose4-phosphate -> NADH + 2 H+ + 4-Phosphoerythronate  (cytosol)
   Genes: PCC7120DELTA_RS07330 and PCC7120DELTA_RS14645
   KEGG R01825

4. Pyridoxamine-5'-phosphate:oxygen oxidoreductase (deaminating), EC 1.4.3.5
   H2O + O2 + Pyridoxamine phosphate -> NH3 + Pyridoxal phosphate + H2O2  (cytosol)
   Genes: PCC7120DELTA_RS08090 and PCC7120DELTA_RS21895 and PCC7120DELTA_RS10395 and PCC7120DELTA_RS18000
   KEGG R00277

5. NAD-dependent threonine 4-phosphate dehydrogenase, EC 1.1.1.262
   NAD + 4-(Phosphonooxy)-threonine <-> NADH + H+ + 2-Amino-3-oxo-4-phosphonooxybutyrate  (cytosol)
   Genes: PCC7120DELTA_RS25380
   KEGG R05681

6. O-Phospho-4-hydroxy-L-threonine phospho-lyase (adding water), EC 4.2.3.1
   H2O + 4-(Phosphonooxy)-threonine -> Phosphate + 4-Hydroxy-L-threonine  (cytosol)
   Genes: PCC7120DELTA_RS12175 and PCC7120DELTA_RS18215
   KEGG R05086

7. O-Phospho-4-hydroxy-L-threonine:2-oxoglutarate aminotransferase, EC 2.6.1.52
   2-Oxoglutarate + 4-(Phosphonooxy)-threonine <-> L-Glutamate + 2-Oxo-3-hydroxy-4-phosphobutanoate  (cytosol)
   Genes: PCC7120DELTA_RS10210
   KEGG R05085

8. Pyridoxal 5-phosphate synthase
   L-Glutamine + Glyceraldehyde3-phosphate + D-Ribulose5-phosphate -> 3 H2O + Phosphate + Pyridoxal phosphate + L-Glutamate + H+  (cytosol)

Subsystem: Vitamin B6 metabolism